A KEGG organism pathway
Organism: Saccharibacillus brassicae (Prokaryotes > Bacteria > Bacilli > Saccharibacillus)
Genes are placed on KEGG's reference pathway by orthology. The organism may not use every step.

Reaction sequence 1 (genes listed for only part of it):
(1) Acetyl-CoA + Oxaloacetate <=> Citrate. Citrate + CoA <=> Acetyl-CoA + H2O + Oxaloacetate (R00351, EC 2.3.3.5). Catalysed by 2-methylcitrate synthase: citZ (FFV09_18000).
(2) Citrate <=> cis-Aconitate. Citrate <=> cis-Aconitate + H2O (R01325, EC 4.2.1.3). Catalysed by aconitate hydratase A / 2-methylisocitrate dehydratase: acnA (FFV09_14010).
(3) cis-Aconitate <=> Isocitrate. Isocitrate <=> cis-Aconitate + H2O (R01900, EC 4.2.1.3). Catalysed by aconitate hydratase A / 2-methylisocitrate dehydratase: acnA.
(4) Isocitrate => Glyoxylate. Reaction R00479. No gene is listed for this step.
(5) Acetyl-CoA + Glyoxylate => (S)-Malate. Reaction R00472 or R00473 then R10612. No gene is listed for this step.
(6) (S)-Malate <=> Oxaloacetate. (S)-Malate + NAD+ <=> Oxaloacetate + NADH + H+ (R00342, EC 1.1.1.37). Catalysed by malate dehydrogenase: mdh (FFV09_18010).

Further reactions:
* 2-Phosphoglycolate => Glycolate. 2-Phosphoglycolate + H2O <=> Glycolate + Orthophosphate (R01334, EC 3.1.3.18). Catalysed by phosphoglycolate phosphatase: FFV09_03580, FFV09_05160, FFV09_17705, FFV09_17950, FFV09_22215, FFV09_22245.
* Hydrogen peroxide => Oxygen. 2 Hydrogen peroxide <=> Oxygen + 2 H2O (R00009, EC 1.11.1.6). Catalysed by catalase: FFV09_00250, FFV09_03615, FFV09_09655.
* Glyoxylate + L-Glutamate => 2-Oxoglutarate + Glycine. Glycine + 2-Oxoglutarate <=> Glyoxylate + L-Glutamate (R00372, EC 2.6.1.44). Catalysed by alanine-glyoxylate transaminase / (R)-3-amino-2-methylpropionate-pyruvate transaminase: FFV09_13600.
* Glyoxylate => Glycine. L-Alanine + Glyoxylate <=> Pyruvate + Glycine (R00369, EC 2.6.1.44). Catalysed by alanine-glyoxylate transaminase / (R)-3-amino-2-methylpropionate-pyruvate transaminase: FFV09_13600.
* Glycine => L-Serine. 5,10-Methylenetetrahydrofolate + Glycine + H2O <=> Tetrahydrofolate + L-Serine (R00945, EC 2.1.2.1). Catalysed by glycine hydroxymethyltransferase: FFV09_08540.
* Glycine => Ammonia. Glycine + Tetrahydrofolate + NAD+ <=> 5,10-Methylenetetrahydrofolate + Ammonia + CO2 + NADH + H+ (R01221, EC 1.4.1.27). Catalysed by glycine cleavage system P protein (glycine dehydrogenase) subunit 1: FFV09_03495; glycine cleavage system P protein (glycine dehydrogenase) subunit 2: FFV09_03500; dihydrolipoyl dehydrogenase: lpdA (FFV09_01080), lpdA (FFV09_22570); glycine cleavage system T protein (aminomethyltransferase): gcvT (FFV09_03490); glycine cleavage system H protein: gcvH (FFV09_03485).
* Glycolaldehyde <=> Glycolate. Glycolaldehyde + NAD+ + H2O <=> Glycolate + NADH + H+ (R01333, EC 1.2.1.21). Catalysed by lactaldehyde dehydrogenase / glycolaldehyde dehydrogenase: aldA (FFV09_17775).
* L-Glutamate => L-Glutamine. ATP + L-Glutamate + Ammonia <=> ADP + Orthophosphate + L-Glutamine (R00253, EC 6.3.1.2). Catalysed by glutamine synthetase: glnA (FFV09_17785), glnA (FFV09_23145).
* D-Glycerate => 2-Phospho-D-glycerate. D-Glycerate + ATP <=> 2-Phospho-D-glycerate + ADP (R08572, EC 2.7.1.165). Catalysed by glycerate 2-kinase: FFV09_09760.
* Acetate => Acetyl-CoA. ATP + Acetate + CoA <=> AMP + Diphosphate + Acetyl-CoA (R00235, EC 6.2.1.1). Catalysed by acetyl-CoA synthetase: FFV09_21025, acsA (FFV09_23560).
* 4-Hydroxy-2-oxoglutarate <=> Pyruvate + Glyoxylate (R00470, EC 4.1.3.42). Catalysed by 2-dehydro-3-deoxyphosphogluconate aldolase / (4S)-4-hydroxy-2-oxoglutarate aldolase: eda (FFV09_03590).
* N-Formylderivatives => Formate. 10-Formyltetrahydrofolate + H2O <=> Formate + Tetrahydrofolate (R00944, EC 3.5.1.10). Catalysed by formyltetrahydrofolate deformylase: purU (FFV09_17075).

Name of this pathway: Glyoxylate and dicarboxylate metabolism - Saccharibacillus brassicae
KEGG pathway saca00630
Class: Metabolism > Carbohydrate metabolism

Modules complete in this genome:
* Glycine cleavage system (M00621)
